# Cell cycle - yeast - Paracoccidioides lutzii Pb01
KEGG pathway pbl04111
Organism: Paracoccidioides lutzii Pb01 (Eukaryotes > Fungi > Ascomycetes > Eurotiomycetes)
Projected from a reference pathway through KEGG orthologs, so not all of it need apply to this organism.
Only part of this genome's gene assignments is listed here.
Class: Cellular Processes > Cell growth and death

Interactions and regulation (reference wiring, genes placed by orthology)
  The complex of PAAG_01171 [BUB1] + PAAG_05147 [BUB3] activates PAAG_05438 [CDC20] by phosphorylation.
  The complex of PAAG_03414 [MAD2] + PAAG_05438 [CDC20] activates the complex of PAAG_03414 [MAD2] + PAAG_05438 [CDC20] + PAAG_05147 [BUB3].
  The complex of PAAG_03414 [MAD2] + PAAG_05438 [CDC20] + PAAG_05147 [BUB3] inhibits the complex of PAAG_01066/PAAG_06001 [APC1]/PAAG_07948 [APC3] + PAAG_05438 [CDC20].
  PAAG_05147 [BUB3] activates the complex of PAAG_03414 [MAD2] + PAAG_05438 [CDC20] + PAAG_05147 [BUB3].
  PAAG_00826 [CHEK2] inhibits PAAG_03649 [TUP1].
  PAAG_01186 [CDC28] acts indirectly on PAAG_05687 [PHO85]/PAAG_08827 [PHO85].
  PAAG_01163 [MIH1] activates PAAG_01186 [CDC28] by dephosphorylation.
  PAAG_08838 [CDC7] activates PAAG_00227 group (PAAG_00227, PAAG_07273 [MCM5], PAAG_06722 [MCM7], PAAG_01035 [MCM4], PAAG_03993 [MCM2], PAAG_02310 [MCM6]) by phosphorylation.
  PAAG_07326 [ORC2]/PAAG_04676 [ORC3] binds PAAG_00227 group.
  The complex of PAAG_07339 [SKP1]/PAAG_00533 [CUL1]/PAAG_07371 [RBX1] + PAAG_00157 [MET30] inhibits PAAG_08525 [SWE1] by ubiquitination.
  PAAG_08525 [SWE1] inhibits PAAG_01186 [CDC28] by phosphorylation.
  PAAG_02402 [PRMT5] inhibits PAAG_08525 [SWE1] by phosphorylation.
  PAAG_06207 activates PAAG_04420 [CDC14] by phosphorylation.

Genes
  PAAG_01171: checkpoint serine\/threonine-protein kinase bub1 [K02178; EC 2.7.11.1]
  PAAG_05147: mitotic checkpoint protein BUB3 [K02180]
  PAAG_07273: DNA replication licensing factor mcm5 [K02209; EC 5.6.2.3]
  PAAG_06722: DNA replication licensing factor mcm7 [K02210; EC 5.6.2.3]
  PAAG_01035: cell division control protein [K02212; EC 5.6.2.3]
  PAAG_08838: cell cycle protein kinase spo4 [K02214; EC 2.7.11.1]
  PAAG_04978: serine\/threonine-protein kinase chk1 [K02216; EC 2.7.11.1]
  PAAG_05691: separin [K02365; EC 3.4.22.49]
  PAAG_02402: arginine N-methyltransferase skb1 [K02516; EC 2.1.1.320]
  PAAG_03414: mitotic spindle checkpoint component mad2 [K02537]
  PAAG_03993: DNA replication licensing factor MCM2 [K02540; EC 5.6.2.3]
  PAAG_00227 (PAAG_11072): hypothetical protein [K02541; EC 5.6.2.3]
  PAAG_02310: DNA replication licensing factor MCM7 component [K02542; EC 5.6.2.3]
  PAAG_01163: M-phase inducer phosphatase [K02555; EC 3.1.3.48]
  PAAG_07326: origin recognition complex subunit 2 [K02604]
  PAAG_04676: hypothetical protein [K02605]
  PAAG_07057 (PAAG_12325): hypothetical protein [K02830; EC 3.1.11.2]
  PAAG_07339: S-phase kinase-associated protein 1A [K03094]
  PAAG_08525: mitosis inhibitor protein kinase SWE1 [K03114; EC 2.7.11.1]
  PAAG_00533: cullin-1 [K03347]
  PAAG_06001: negative regulator of mitosis [K03348]
  PAAG_01066 (PAAG_11201): anaphase-promoting complex subunit 2 [K03349]
  PAAG_07948: 20S cyclosome subunit (BimA/Nuc2/Cdc27) [K03350]
  PAAG_05438: WD repeat-containing protein slp1 [K03363]
  PAAG_01787: protein phosphatase PP2A regulatory subunit A [K03456]
  PAAG_07371: RING-box protein 1A [K03868; EC 2.3.2.32]
  PAAG_05033: mitogen-activated protein kinase [K04371; EC 2.7.11.24]
  PAAG_05129: serine\/threonine protein phosphatase 2A [K04382; EC 3.1.3.16]
  PAAG_01186: cell division control protein [K04563; EC 2.7.11.22]
  PAAG_04420: tyrosine-protein phosphatase CDC14 [K06639; EC 3.1.3.16, 3.1.3.48]
  PAAG_00826: calcium\/calmodulin-dependent protein kinase type IV [K06641; EC 2.7.11.1]
  PAAG_05687: negative regulator of the PHO system [K06655; EC 2.7.11.22]
  PAAG_08827: negative regulator of the PHO system [K06655; EC 2.7.11.22]
  PAAG_03649: WD repeat-containing protein [K06666]
  PAAG_02269 (PAAG_11457): cohesin loading factor subunit SCC2 [K06672]
  PAAG_03319: hypothetical protein [K06675]
  PAAG_06698: condensin complex component cnd2 [K06676]
  PAAG_06207 (PAAG_12180): MOB kinase activator 1 [K06685]
  PAAG_00695: serine\/threonine-protein kinase PAK 2 [K08866; EC 2.7.12.1]
  PAAG_00157: sulfur metabolite repression control protein [K10259]
  PAAG_03348: hypothetical protein [K11272]
  PAAG_05865: glycogen synthase kinase-3 beta [K18669; EC 2.7.12.1]
